Target: H1-1
Organism: Rattus norvegicus (translated from human by orthology)
Identifier: D4A3K5
Protein name: Histone H1.1

Regulation collected from pathway and interaction resources:
Cdk2 acts on H1-1 [BioGRID, HINT, PhosphoSite, iPTMnet; PMID 10783242, 11063125, 14597612, 21088490, 25860957, 8393783, 8606778, 10336450, 10393546, 10447003, 11132966, 11160398, 11521189, 12963725, 13678583, 14691455, 15574121, 15583032, 15619620, 15695403, 15998794, 16431923, 16878158, 16962592, 17254966, 17293600, 17371838, 19631451, 21241890, 22539978, 23776205, 27166195, 28521470, 7629134, 8397206, 8397207, 8641969, 8647086, 8867812, 9053846, 9199321, 9380407, 9380698, 9464540, 9632134, 9840927, 9885575, 9886493, 20551309]
Cdk1 (Cyclin-dependent kinase 1) acts on H1-1 [BioGRID, HINT, HPRD, PhosphoPoint, PhosphoSite, iPTMnet, phosphoELM; PMID 19223857, 20236090, 10336450, 10362260, 11836499, 12734188, 15554878, 15574121, 16314512, 17369848, 18695677, 19107194, 20974803, 21871177, 21924351, 22539978, 23933584, 24571573, 7790358, 8397206, 8397207, 9053846, 9885575, 7499230]
Prkca acts on H1-1 [HINT, NetworKIN; PMID 12056906, 15927069, 16314418, 17570479]
Parp1 (Poly [ADP-ribose] polymerase 1) activates (majority of sources) or inhibits H1-1 [SPIKE; PMID 18250087, 18851700, 18927583]
A0A0G2K920 acts on H1-1 [HPRD, PhosphoPoint; PMID 10523312]
Eloc (Elongin-C) activates H1-1 [SIGNOR, iPTMnet; PMID 20551309]
Eloc-ps4 activates H1-1 [SIGNOR, iPTMnet; PMID 20551309]
Prkdc inhibits H1-1 [SPIKE; PMID 18250087]
Signalling regulators without a cited paper, each acts on H1-1: Cdk9 [PhosphoSite, iPTMnet]
Foxp3 regulates transcription of H1-1 [HTRIdb; PMID 20554955]
Phosphorylation at Ser2 by Cdk1 [KEA; PMID 7499230]
Phosphorylation at Thr4 by Cdk1 [HPRD, KEA, phosphoELM; PMID 7499230]
Phosphorylation at Ser129 by Prkaca [PhosphoSite]
Phosphorylation at Ser181 by Eloc [SIGNOR; PMID 20551309]; Eloc-ps4 [SIGNOR; PMID 20551309]
Binding partners, no direction known: Ccna1 [BioGRID, HINT; PMID 9860976, 8397206, 8565853]; Set [BioGRID, HINT; PMID 21940793, 30902546, 33961781]; Setsip [BioGRID, HINT; PMID 21940793, 30902546, 33961781]